Pyridoxal 5'-phosphate salvage in Rhizobium grahamii

Class: Cofactor metabolism. Proteins placed by automatic annotation (unreviewed entries).

Sub-pathway: pyridoxal 5'-phosphate from pyridoxine 5'-phosphate
Step 1 of 1: pyridoxal 5'-phosphate synthase (EC 1.4.3.5). Genes: pdxH (FZ934_01765, A0A5Q0C5E8)
  pyridoxine 5'-phosphate + O2 = pyridoxal 5'-phosphate + H2O2 [RHEA:15149]
  pyridoxamine 5'-phosphate + O2 + H2O = pyridoxal 5'-phosphate + H2O2 + NH4(+) [RHEA:15817]
